Phosphatidylglycerol biosynthesis in Fontimonas thermophila

Class: Phospholipid metabolism. Proteins placed by automatic annotation (unreviewed entries).

Sub-pathway: phosphatidylglycerol from CDP-diacylglycerol
Step 2 of 2: phosphatidylglycerophosphatase (EC 3.1.3.27). Genes: SAMN04488120_104242 (A0A1I2IUS3)
  a 1,2-diacyl-sn-glycero-3-phospho-(1'-sn-glycero-3'-phosphate) + H2O = a 1,2-diacyl-sn-glycero-3-phospho-(1'-sn-glycerol) + phosphate [RHEA:33751]
